EMBL GEMs Methylophaga nitratireducenticrescens JAM1, a genome-scale metabolic model of Methylophaga nitratireducenticrescens JAM1: subsystems with one or two reactions
The model file names no subsystems; reactions are grouped by the subsystem or pathway that their identifiers have in BiGG, VMH, KEGG or MetaCyc, so a group may be only a fragment of its pathway.

1. Alpha-N-arabinofuranosidase
   2 H2O + Alpha-L-Arabinan (3 subunits) => 3 L-Arabinose  (extracellular space)
   Genes: WP_014706641.1
Subsystem: Pentose and glucuronate interconversions

1. Phosphoacetylglucosamine mutase, EC 5.4.2.3
   N-Acetyl-D-glucosamine 6-phosphate <=> N-Acetyl-D-glucosamine 1-phosphate  (cytosol)
Subsystem: Aminosugars metabolism

1. Acylphosphatase (2), EC 3.6.1.7
   Acetyl phosphate + H2O => Acetate + H+ + Phosphate  (cytosol)
   Genes: WP_041354326.1
Subsystem: Pyruvate Met

1. Adenylate kinase (Inorganic triphosphate), EC 2.7.4.3
   AMP + Inorganic triphosphate <=> ADP + Diphosphate  (cytosol)
   Genes: WP_014708121.1
Subsystem: Nucleotide Metabolism

1. Adenylate kinase (d form)
   DAMP + DATP <=> 2 DADP  (cytosol)
   Genes: WP_014708121.1
2. Sulfate adenylyltransferase, EC 2.7.7.4
   ATP + H+ + Sulfate => Adenosine 5'-phosphosulfate + Diphosphate  (cytosol)
   Genes: WP_014706184.1 and WP_014706185.1
Subsystem: Nucleotides

1. Adenosine kinase
   Adenosine + GTP => AMP + GDP + H+  (cytosol)
   Genes: WP_014706198.1
2. Adenosine kinase
   Adenosine + DGTP => AMP + DGDP + H+  (cytosol)
   Genes: WP_014706198.1
Subsystem: Purine synthesis

1. 4 amino 5 hydroxymethyl 2 methylpyrimidine synthetase
   5-amino-1-(5-phospho-D-ribosyl)imidazole + H2O => 4-Amino-5-hydroxymethyl-2-methylpyrimidine + Glycolaldehyde + 0.5 O2 + Phosphate  (cytosol)
   Genes: WP_014707288.1
Subsystem: Coenzymes and prosthetic groups

1. Phosphoribosylaminoimidazole carboxylase  ATP dependent
   5-amino-1-(5-phospho-D-ribosyl)imidazole + ATP + CO2 + H2O => 5-amino-1-(5-phospho-D-ribosyl)imidazole-4-carboxylate + ADP + 2 H+ + Phosphate  (cytosol)
   Genes: WP_014705476.1 and WP_014705477.1
Subsystem: Purine metabolism (De novo)

1. D-alanine transaminase, EC 2.6.1.21
   2-Oxoglutarate + D-Alanine <=> D-Glutamate + Pyruvate  (cytosol)
   Genes: WP_014707971.1
Subsystem: Stickland Reaction

1. Alcohol dehydrogenase  glycerol  NADP, EC 1.1.1.72
   D-Glyceraldehyde + H+ + NADPH => Glycerol + NADP+  (cytosol)
   Genes: WP_014706672.1
Subsystem: Glycerolipid metabolism

1. Adenosine 5'-phosphosulfate reductase;, EC 1.8.4.10
   Adenosine 5'-phosphosulfate + Reduced thioredoxin => AMP + 2 H+ + Sulfite + Oxidized thioredoxin  (cytosol)
   Genes: WP_014706183.1
2. Sulfite reductase (NADPH2), EC 1.8.1.2
   5 H+ + 3 NADPH + Sulfite => 3 H2O + Hydrogen sulfide + 3 NADP+  (cytosol)
   Genes: WP_014705342.1 and WP_014706191.1
Subsystem: Sulfur metabolism

1. Benzoylsuccinyl-CoA thiolase
   CoA + 4 H+ + O-Succinylbenzoyl-CoA <=> Succinyl-CoA + Benzoyl-CoA  (cytosol)
2. Succinyl:benzoate CoA transferase
   4 H+ + Succinyl-CoA + Benzoate <=> Succinate + Benzoyl-CoA  (cytosol)
Subsystem: Aromatic Compound degradation

1. Catechol 2 3 dioxygenase, EC 1.13.11.2
   O2 + Catechol => 2-Hydroxymuconate semialdehyde  (cytosol)
2. 2 hydroxymuconic semi aldehyde, EC 3.7.1.9
   H2O + 2-Hydroxymuconate semialdehyde => Formate + 2 H+ + 2-Oxopent-4-enoate  (cytosol)
   Genes: WP_041354664.1
Subsystem: Aromatic Compounds Degradation, Toluene Pathway

1. Cyanate transport via proton symport
   Cyanate [extracellular space] + H+ [extracellular space] => Cyanate [cytosol] + H+ [cytosol]
2. 4-aminobutyrate/glutamate antiport
   4-Aminobutanoate [cytosol] + L-Glutamate [extracellular space] <=> L-Glutamate [cytosol] + 4-Aminobutanoate [extracellular space]
Subsystem: Putative Transporters

1. Deoxyadenosine kinase, EC 2.7.1.76
   ATP + Deoxyadenosine => ADP + DAMP + H+  (cytosol)
2. Deoxyguanosine kinase, EC 2.7.1.113, 2.7.1.145, 2.7.1.74
   ATP + Deoxyguanosine => ADP + DGMP + H+  (cytosol)
   Genes: WP_014707447.1
Subsystem: Purine metabolism

1. DCMP deaminase, EC 3.5.4.12
   DCMP + H+ + H2O <=> DUMP + Ammonium  (cytosol)
2. DCTP deaminase, EC 3.5.4.13
   CTP + H+ + H2O => Ammonium + UTP  (cytosol)
   Genes: WP_041354455.1
Subsystem: Pyrimidine metabolism

1. DHORD3, EC 1.3.3.1
   (S)-Dihydroorotate + Menaquinone 6 <=> Orotate + Menaquinol 6  (cytosol)
Subsystem: UTP/CTP de novo Synthesis

1. GTP cyclohydrolase II
   GTP + 3 H2O => Formate + 2 H+ + Diphosphate + 2 5 Diamino 6 hydroxy 4 5 phosphoribosylamino pyrimidine  (cytosol)
   Genes: WP_014707452.1
2. Diaminohydroxyphosphoribosylaminopyrimidine deaminase
   H+ + H2O + 2 5 Diamino 6 hydroxy 4 5 phosphoribosylamino pyrimidine => 5-Amino-6-(5'-phosphoribosylamino)uracil + Ammonium  (cytosol)
   Genes: WP_014707454.1
Subsystem: Riboflavin metabolism

1. Deoxyinosine kinase
   ATP + Deoxyinosine => ADP + DIMP  (cytosol)
   Genes: WP_014707447.1
Subsystem: Nucleotides and nucleic acids

1. Fatty acid  CoA ligase  hexadecanoate, EC 6.2.1.3
   ATP + CoA + Hexadecanoate (n-C16:0) => AMP + Palmitoyl-CoA (n-C16:0CoA) + Diphosphate  (cytosol)
   Genes: WP_014707372.1
Subsystem: Fatty acid activation

1. D Fructose 1 phosphate D glyceraldehyde 3 phosphate lyase, EC 4.1.2.13
   D-Fructose 1-phosphate <=> Dihydroxyacetone phosphate + D-Glyceraldehyde  (cytosol)
   Genes: WP_041355270.1
2. Mannose 1 phosphate guanylyltransferase, EC 2.7.7.13
   GTP + H+ + D-Mannose 1-phosphate => GDP-D-mannose + Diphosphate  (cytosol)
   Genes: WP_014707220.1
Subsystem: Fructose and mannose metabolism

1. Formate dehydrogenase, EC 1.2.1.2
   Formate + NAD+ => CO2 + NADH  (cytosol)
   Genes: (WP_014706120.1 and WP_014707074.1) or (WP_014707074.1 and WP_014707155.1)
Subsystem: Methane metabolism

1. Formate Dehydrogenase(Ferredoxin dependent)
   CO2 + H+ + Ferredoxin (reduced form 4:2) => Formate + Ferredoxin (oxidized form 4:2)  (cytosol)
   Genes: WP_014706120.1
Subsystem: Wood Ljungadhl Pathway

1. Quinon:iron(III) oxidoreductase
   2 Fe3+ [extracellular space] + Ubiquinol [cytosol] => 2 Fe2+ [extracellular space] + 2 H+ [extracellular space] + Ubiquinone [cytosol]
2. NADH dehydrogenase
   3 H+ [cytosol] + NADH [cytosol] + Ubiquinone [cytosol] => NAD+ [cytosol] + 2 H+ [extracellular space] + Ubiquinol [cytosol]
   Genes: WP_014706119.1 or WP_041354699.1
Subsystem: Energy Metabolism

1. Ferredoxin---NADP+ reductase, EC 1.18.1.2
   H+ + NADP+ + 2 Reduced ferredoxin <=> NADPH + 2 Oxidized ferredoxin  (cytosol)
Subsystem: Photosynthesis

1. GGLUCT2
   5 L Glutamyl L alanine => L-Alanine + 5-Oxoproline  (cytosol)
Subsystem: Membrane Metabolism

1. Beta-glucuronidase (tryptophanyl)
   H2O + Tryptophanyl-beta-D-glucuronide => D-Glucuronate + H+ + L-Tryptophan  (cytosol)
2. Glucuronosyltransferase (tryptophanyl)
   L-Tryptophan + UDP-D-glucuronate <=> UDP + Tryptophanyl-beta-D-glucuronide  (cytosol)
Subsystem: Galactose metabolism

1. Glycolate oxidase, EC 1.1.3.15
   Glycolate + O2 => Glyoxylate + Hydrogen peroxide  (cytosol)
   Genes: WP_041354323.1
Subsystem: Glyoxylate and dicarboxylate metabolism

1. Glutathione peridoxase, EC 1.11.1.9
   2 Reduced glutathione + Hydrogen peroxide => Oxidized glutathione + 2 H2O  (cytosol)
   Genes: WP_014707304.1
2. 5-Oxoproline amidohydrolase (ATP-hydrolysing) (ir), EC 3.5.2.9
   ATP + 2 H2O + 5-Oxoproline => ADP + L-Glutamate + H+ + Phosphate  (cytosol)
Subsystem: Glutathione metabolism

1. G glutamyltransferase, EC 2.3.2.2
   L-Alanine + Reduced glutathione => Cys-Gly + 5 L Glutamyl L alanine  (cytosol)
   Genes: WP_014706444.1
Subsystem: Other Amino Acid Metabolism

1. HCO3 equilibration reaction, EC 4.2.1.1
   CO2 + H2O <=> H+ + Bicarbonate  (cytosol)
   Genes: WP_014705676.1 or WP_014707725.1 (can also be spontaneous)
Subsystem: Butanoate metabolism

1. Inositol 2-dehydrogenase, EC 1.1.1.18
   Myo-Inositol + NAD+ => H+ + NADH + 2-Inosose  (cytosol)
   Genes: WP_014707799.1
2. Ribulose-bisphosphate carboxylase, EC 4.1.1.39
   CO2 + H2O + D-Ribulose 1,5-bisphosphate => 2 3-Phospho-D-glycerate + 2 H+  (cytosol)
   Genes: WP_014705743.1 and WP_014705744.1
Subsystem: Central Metabolism

1. Potassium transport out via proton antiport
   Potassium [cytosol] + H+ [extracellular space] => H+ [cytosol] + Potassium [extracellular space]
   Genes: WP_014707816.1 or WP_014707818.1 or WP_014707820.1 or WP_014707821.1
Subsystem: Channel-type facilitator

1. Alpha glucosidase, EC 3.2.1.20
   H2O + Maltose => 2 D-Glucose  (cytosol)
   Genes: WP_014707707.1
Subsystem: Starch and sucrose metabolism

1. 2C-methyl-D-erythritol 2,4 cyclodiphosphate dehydratase
   2-C-methyl-D-erythritol 2,4-cyclodiphosphate + H+ => 1-hydroxy-2-methyl-2-(E)-butenyl 4-diphosphate + H2O  (cytosol)
   Genes: WP_089418536.1
Subsystem: Polyprenyl Metabolism

1. Myo Inositol 1 phosphate synthase, EC 5.5.1.4
   D-Glucose 6-phosphate => 1D-myo-Inositol 1-phosphate  (cytosol)
   Genes: WP_014707982.1
Subsystem: Inositol phosphate metabolism

1. Methylmalonate-semialdehyde dehydrogenase (propanol), EC 1.2.1.87
   CoA + NAD+ + Propanal <=> H+ + NADH + Propanoyl-CoA  (cytosol)
Subsystem: 1 2 Propanediol Catabolism

1. MOTS
   Maltoheptaose => Maltooligosyltrehalose  (cytosol)
2. MOTH
   H2O + Maltooligosyltrehalose => Maltopentaose + Trehalose  (cytosol)
Subsystem: Sugar Metabolism

1. Ammomnium proton dissociation
   H+ + Ammonia <=> Ammonium  (cytosol)
   Genes: none (spontaneous)
Subsystem: Other

1. Nucleoside-triphosphatase (ATP), EC 3.6.4.9
   ATP + H2O => ADP + H+ + Phosphate  (cytosol)
   Genes: WP_014705774.1 or WP_014708035.1
2. ATP maintenance requirement, EC 3.6.1.15, 3.6.1.3, 3.6.1.5
   ATP + H2O => ADP + H+ + Phosphate  (cytosol)
   Genes: none (spontaneous)
Subsystem: Biomass and maintenance functions

1. Pyruvate dehydrogenase (lipoamide), EC 1.2.4.1
   H+ + Pyruvate + Lipoamide => CO2 + S-Acetyldihydrolipoamide  (cytosol)
   Genes: WP_014707267.1
2. Pyruvate dehydrogenase (dihydrolipoamide) reversible, EC 2.3.1.12
   CoA + S-Acetyldihydrolipoamide <=> Acetyl-CoA + Dihydrolipoamide  (cytosol)
   Genes: WP_014707266.1
Subsystem: Gluconeogenesis

1. Polyphosphate kinase
   ATP + Diphosphate => ADP + Inorganic triphosphate  (cytosol)
   Genes: WP_014707106.1 or WP_014708145.1
2. Polyphosphate kinase
   ATP + Phosphate => ADP + Diphosphate  (cytosol)
   Genes: WP_014708145.1
Subsystem: Respiration

1. Phosphopantothenate-cysteine ligase, EC 6.3.2.5
   D-4'-Phosphopantothenate + CTP + L-Cysteine => N-((R)-4-Phosphopantothenoyl)-L-cysteine + CDP + H+ + Phosphate  (cytosol)
   Genes: WP_014707585.1
Subsystem: Vitamins and Cofactor Biosynthesis

1. Phosphoribulokinase, EC 2.7.1.19
   ATP + D-Ribulose 5-phosphate => ADP + H+ + D-Ribulose 1,5-bisphosphate  (cytosol)
   Genes: WP_014707887.1
Subsystem: Calvin cycle/Pentose phosphate pathway

1. Pyridoxine oxidase, EC 1.4.3.5
   O2 + Pyridoxine => Hydrogen peroxide + Pyridoxal  (cytosol)
   Genes: WP_014707647.1
Subsystem: Vitamin B6 metabolism

1. Ribulose-bisphosphate carboxylase, EC 4.1.1.39
   O2 + D-Ribulose 1,5-bisphosphate => 2-Phosphoglycolate + 3-Phospho-D-glycerate + 2 H+  (cytosol)
   Genes: WP_014705743.1 and WP_014705744.1
Subsystem: Carbon fixation

1. SER AL, EC 4.3.1.19
   L-Serine => H+ + Pyruvate + Ammonia  (cytosol)
   Genes: WP_014708102.1
Subsystem: Glycine, serine and threonine metabolism

1. Sucrose phosphate synthase, EC 2.4.1.14
   D-Fructose 6-phosphate + UDPglucose => H+ + Sucrose 6-phosphate + UDP  (cytosol)
   Genes: WP_014706763.1
2. Sucrose-phosphate phosphatase, EC 3.1.3.24
   H2O + Sucrose 6-phosphate => Phosphate + Sucrose  (cytosol)
   Genes: WP_014706764.1
Subsystem: Glycogen and sucrose metabolism

1. Succinyl-coA reductase (NADPH), EC 1.2.1.76
   H+ + NADPH + Succinyl-CoA <=> CoA + NADP+ + Succinic semialdehyde  (cytosol)
   Genes: WP_014705644.1
Subsystem: Oxidoreduction of electron transfer metabolites

1. Sulfite reductase  NADPH2, EC 1.8.1.2
   4 H+ + 3 NADPH + Sulfite => 3 H2O + Hydrogen sulfide + 3 NADP+  (cytosol)
   Genes: WP_014707184.1 or WP_014707185.1
Subsystem: Phosphate and sulfur

1. Hydrogen peroxide reductase (thioredoxin), EC 1.11.1.16
   Hydrogen peroxide + Reduced thioredoxin => 2 H2O + Oxidized thioredoxin  (cytosol)
   Genes: (WP_014706136.1 and WP_014706787.1) or (WP_014706140.1 and WP_014706787.1) or (WP_014706702.1 and WP_014708206.1) or (WP_014706787.1 and WP_014708059.1)
Subsystem: Cofactor and Prosthetic Group Metabolism

1. Tryptophan transaminase, EC 2.6.1.27
   2-Oxoglutarate + L-Tryptophan <=> L-Glutamate + Indolepyruvate  (cytosol)
   Genes: WP_014707363.1 or WP_014707955.1
Subsystem: Tryptophan metabolism